Arginine and proline metabolism - Thermatribacter velox
KEGG pathway tvx00330
Organism: Thermatribacter velox (Prokaryotes > Bacteria > Atribacterota > Thermatribacter)
The steps and any description are KEGG's general ones. This genome's genes are matched to them by orthology.
Only part of this genome's gene assignments is listed here.
Class: Metabolism > Amino acid metabolism

Proline biosynthesis, glutamate => proline (module M00015, complete in this genome):
1) L-Glutamate => L-Glutamyl 5-phosphate. ATP + L-Glutamate <=> ADP + L-Glutamyl 5-phosphate (R00239, EC 2.7.2.11). Catalysed by glutamate 5-kinase: proB (QBE54_04120).
2) L-Glutamyl 5-phosphate => L-Glutamate 5-semialdehyde. Reaction R03313.
3) L-Glutamate 5-semialdehyde <=> (S)-1-Pyrroline-5-carboxylate. L-Glutamate 5-semialdehyde <=> (S)-1-Pyrroline-5-carboxylate + H2O (R03314). Non-enzymatic.
4) (S)-1-Pyrroline-5-carboxylate <=> L-Proline. L-Proline + NADP+ <=> (S)-1-Pyrroline-5-carboxylate + NADPH + H+ (R01251, EC 1.5.1.2). Catalysed by pyrroline-5-carboxylate reductase: proC (QBE54_06125).

Polyamine biosynthesis, arginine => agmatine => putrescine => spermidine (module M00133, partly present):
1) L-Arginine => Agmatine. Reaction R00566.
2) Agmatine => Putrescine. Reaction R01157.
3) New starting compound: S-Adenosyl-L-methionine => S-Adenosylmethioninamine. S-Adenosyl-L-methionine + H+ <=> S-Adenosylmethioninamine + CO2 (R00178, EC 4.1.1.50). Catalysed by S-adenosylmethionine decarboxylase: speD (QBE54_03290), speD (QBE54_11145).
4) S-Adenosylmethioninamine + Putrescine => Spermidine. S-Adenosylmethioninamine + Putrescine <=> 5'-Methylthioadenosine + Spermidine (R01920, EC 2.5.1.16). Catalysed by spermidine synthase: speE (QBE54_11140).

Further reactions:
* (S)-1-Pyrroline-5-carboxylate <=> L-Proline. L-Proline + NAD+ <=> (S)-1-Pyrroline-5-carboxylate + NADH + H+ (R01248, EC 1.5.1.2). Catalysed by pyrroline-5-carboxylate reductase: proC.
* L-1-Pyrroline-3-hydroxy-5-carboxylate => Hydroxyproline. Hydroxyproline + NAD+ <=> L-1-Pyrroline-3-hydroxy-5-carboxylate + NADH + H+ (R03291, EC 1.5.1.2). Catalysed by pyrroline-5-carboxylate reductase: proC.
* L-1-Pyrroline-3-hydroxy-5-carboxylate => Hydroxyproline. Hydroxyproline + NADP+ <=> L-1-Pyrroline-3-hydroxy-5-carboxylate + NADPH + H+ (R03293, EC 1.5.1.2). Catalysed by pyrroline-5-carboxylate reductase: proC.

Modules complete in this genome:
* Proline biosynthesis, glutamate => proline (M00015)
